Klebsiella pneumoniae KP5

Carbohydrate-active enzymes of this genome, by CAZy family (locus or protein name [GenBank protein]).
Taxonomy ID: 573
Lineage: cellular organisms; Bacteria; Pseudomonadati; Pseudomonadota; Gammaproteobacteria; Enterobacterales; Enterobacteriaceae; Klebsiella; complex; Klebsiella pneumoniae
Glycoside Hydrolases (GH) in 62 proteins; GlycosylTransferases (GT) in 40 proteins; Polysaccharide Lyases (PL) in 1 proteins; Carbohydrate Esterases (CE) in 5 proteins; Carbohydrate-Binding Modules (CBM) in 13 proteins

GH1
  ACG94_18100 [AOZ38888.1]
  ACG94_19545 [AOZ39164.1]
  ACG94_19460 [AOZ39147.1]
  ACG94_20615 [AOZ39362.1]
  ACG94_05295 [AOZ36522.1]
  ACG94_26075 [AOZ40369.1]
  ACG94_18540 [AOZ38970.1]
  ACG94_22160 [AOZ39648.1]
GH2
  ACG94_01310 (LacZ) [AOZ35774.1]
GH3
  ACG94_22200 [AOZ39655.1]
  ACG94_04015 [AOZ36282.1]
GH4
  ACG94_11765 [AOZ37709.1]
  ACG94_14400 [AOZ38186.1]
  ACG94_03310 [AOZ36150.1]
  ACG94_13995 [AOZ38113.1]
  ACG94_10990 [AOZ40565.1]
  ACG94_02565 [AOZ36015.1]
  ACG94_00880 [AOZ35695.1]
GH5+CBM35
  ACG94_19455 [AOZ39146.1]
GH8
  ACG94_15105 [AOZ38318.1]
  ACG94_15065 [AOZ38310.1]
GH13
  ACG94_23595 [AOZ39902.1]
  ACG94_00125 [AOZ35555.1]
  ACG94_10980 [AOZ37566.1]
  ACG94_14820 (MalS) [AOZ38267.1]
GH18
  ACG94_03490 [AOZ36184.1]
GH23
  ACG94_17760 (MltC) [AOZ38820.1]
  ACG94_12095 [AOZ37771.1]
  ACG94_24210 (EmtA) [AOZ40017.1]
  ACG94_09915 [AOZ40556.1]
  ACG94_20325 [AOZ39305.1]
GH23+CBM50+CBM50
  ACG94_08665 (MltD) [AOZ37144.1]
GH24
  ACG94_23375 [AOZ39860.1]
GH31
  ACG94_14390 [AOZ38184.1]
  ACG94_05270 [AOZ36517.1]
GH32
  ACG94_18480 [AOZ40617.1]
  ACG94_07100 [AOZ36851.1]
GH36
  ACG94_13360 [AOZ37994.1]
GH37
  ACG94_24220 (TreA) [AOZ40019.1]
  ACG94_15175 (TreF) [AOZ38332.1]
GH42
  ACG94_07550 [AOZ36936.1]
GH43
  ACG94_09255 [AOZ37247.1]
GH43+CBM91
  ACG94_10670 [AOZ37508.1]
  ACG94_17665 [AOZ38804.1]
GH53
  ACG94_07555 [AOZ36937.1]
GH77
  ACG94_15600 (MalQ) [AOZ38414.1]
GH78
  ACG94_26460 [AOZ40444.1]
GH102
  ACG94_18905 (MltA) [AOZ39040.1]
GH103
  ACG94_19635 [AOZ39182.1]
GH104
  ACG94_17265 [AOZ38727.1]
GH105
  ACG94_23755 [AOZ39931.1]
GH108
  ACG94_02820 [AOZ36062.1]
GH186
  ACG94_04225 (MdoG) [AOZ36323.1]
  ACG94_26160 (MdoD) [AOZ40386.1]
GHnc
  ACG94_14825 [AOZ38268.1]
  ACG94_22935 [AOZ39784.1]
  ACG94_04060 [AOZ36291.1]
GT2
  ACG94_15290 [AOZ38353.1]
  ACG94_11695 [AOZ37696.1]
  ACG94_22530 [AOZ40648.1]
  ACG94_15095 (BcsA) [AOZ38316.1]
  ACG94_14695 [AOZ38242.1]
  ACG94_14620 [AOZ38227.1]
  ACG94_14630 [AOZ38229.1]
  ACG94_04220 [AOZ36322.1]
  ACG94_22630 [AOZ39728.1]
  ACG94_22640 [AOZ39730.1]
GT4
  ACG94_14635 [AOZ38230.1]
  ACG94_22635 [AOZ39729.1]
  ACG94_22540 [AOZ39713.1]
  ACG94_14640 [AOZ38231.1]
GT5
  ACG94_15550 (GlgA) [AOZ38404.1]
GT9
  ACG94_14655 [AOZ38234.1]
  ACG94_14645 [AOZ38232.1]
  ACG94_14670 [AOZ38237.1]
  ACG94_03595 [AOZ36205.1]
  ACG94_14675 [AOZ38238.1]
GT19
  ACG94_08820 (LpxB) [AOZ37168.1]
GT20
  ACG94_23740 [AOZ39928.1]
GT26
  ACG94_12890 [AOZ37909.1]
GT28
  ACG94_09360 (MurG) [AOZ37267.1]
GT30
  ACG94_14625 [AOZ38228.1]
GT35
  ACG94_15555 [AOZ38405.1]
  ACG94_15595 [AOZ38413.1]
GT51
  ACG94_08975 (MrcB) [AOZ37196.1]
  ACG94_20490 [AOZ39337.1]
  ACG94_16470 (MtgA) [AOZ38578.1]
  ACG94_15700 (MrcA) [AOZ38432.1]
GT56
  ACG94_12900 [AOZ37911.1]
GT73
  ACG94_14665 [AOZ38236.1]
GT83
  ACG94_15305 (ArnT) [AOZ38356.1]
GT111+GT8
  ACG94_22620 [AOZ39726.1]
GT119
  ACG94_09365 [AOZ37268.1]
  ACG94_06240 [AOZ36686.1]
GT120
  ACG94_12895 [AOZ37910.1]
GT121
  ACG94_14660 [AOZ38235.1]
PL22
  ACG94_18445 [AOZ38952.1]
CE4
  ACG94_00385 [AOZ35605.1]
CE4+GH153
  ACG94_11690 (PgaB) [AOZ40572.1]
CE8
  ACG94_05605 [AOZ36581.1]
CE9
  ACG94_06075 (NagA) [AOZ36662.1]
CE11
  ACG94_09330 (LpxC) [AOZ37261.1]
CBM34+GH13
  ACG94_08000 [AOZ37024.1]
CBM41+CBM48+GH13
  ACG94_08995 [AOZ37199.1]
CBM48+GH13
  ACG94_15540 [AOZ38402.1]
  ACG94_15535 [AOZ38401.1]
CBM50
  ACG94_18175 [AOZ38901.1]
  ACG94_23845 [AOZ39949.1]
  ACG94_00665 [AOZ35655.1]
  ACG94_19285 (NlpD) [AOZ39113.1]